FAD biosynthesis in Avibacterium volantium

Class: Cofactor biosynthesis. Proteins placed by automatic annotation (unreviewed entries).

Sub-pathway: FAD from FMN
Step 1 of 1: FAD synthase (EC 2.7.7.2); riboflavin kinase (EC 2.7.1.26). Genes: ribF (NCTC3438_02171, A0A3S4GZ44)
  FMN + ATP + H(+) = FAD + diphosphate [RHEA:17237]
  riboflavin + ATP = FMN + ADP + H(+) [RHEA:14357]
